Pathway: Propanoate metabolism - Methylobacterium oryzae
KEGG pathway mor00640
Organism: Methylobacterium oryzae (Prokaryotes > Bacteria > Alphaproteobacteria > Methylobacterium)
Projected from a reference pathway through KEGG orthologs, so not all of it need apply to this organism.
Class: Metabolism > Carbohydrate metabolism

[Propanoyl-CoA metabolism, propanoyl-CoA => succinyl-CoA (module M00741, complete in this genome)]
(1) Propanoyl-CoA => (S)-Methylmalonyl-CoA. ATP + Propanoyl-CoA + HCO3- <=> ADP + Orthophosphate + (S)-Methylmalonyl-CoA (R01859, EC 6.4.1.3). Catalysed by propionyl-CoA carboxylase alpha subunit: MOC_3116; propionyl-CoA carboxylase beta subunit: MOC_3201.
(2) (S)-Methylmalonyl-CoA <=> (R)-Methylmalonyl-CoA. (R)-Methylmalonyl-CoA <=> (S)-Methylmalonyl-CoA (R02765, EC 5.1.99.1). Catalysed by methylmalonyl-CoA/ethylmalonyl-CoA epimerase: mce (MOC_2432).
(3) (R)-Methylmalonyl-CoA <=> Succinyl-CoA (R00833, EC 5.4.99.2). Catalysed by methylmalonyl-CoA mutase: MOC_2138, MOC_3518.

[Further reactions]
- Propenoyl-CoA <=> 3-Hydroxypropionyl-CoA. 3-Hydroxypropionyl-CoA <=> Propenoyl-CoA + H2O (R03045, EC 4.2.1.17). Catalysed by enoyl-CoA hydratase: MOC_4329; 3-hydroxyacyl-CoA dehydrogenase / enoyl-CoA hydratase / 3-hydroxybutyryl-CoA epimerase: MOC_0005.
- 3-Oxopropanoate => Acetyl-CoA. 3-Oxopropanoate + CoA + NAD+ <=> Acetyl-CoA + CO2 + NADH + H+ (R00705, EC 1.2.1.18, 1.2.1.27). Catalysed by malonate-semialdehyde dehydrogenase (acetylating) / methylmalonate-semialdehyde dehydrogenase: mmsA (MOC_4333).
- 3-Oxopropanoate => Acetyl-CoA. 3-Oxopropanoate + CoA + NADP+ <=> Acetyl-CoA + CO2 + NADPH + H+ (R00706, EC 1.2.1.18). Catalysed by malonate-semialdehyde dehydrogenase (acetylating) / methylmalonate-semialdehyde dehydrogenase: mmsA.
- Propanoyl-CoA <=> Propionyladenylate. Propionyladenylate + CoA <=> AMP + Propanoyl-CoA (R00926, EC 6.2.1.1, 6.2.1.17). Catalysed by acetyl-CoA synthetase: acsA (MOC_6181), MOC_4328; propionyl-CoA synthetase: MOC_1287.
- Propionyladenylate <=> Propanoate. ATP + Propanoate <=> Diphosphate + Propionyladenylate (R01354, EC 6.2.1.1, 6.2.1.17). Catalysed by acetyl-CoA synthetase: acsA, MOC_4328; propionyl-CoA synthetase: MOC_1287.
- Propanoyl phosphate <=> Propanoyl-CoA. Propanoyl-CoA + Orthophosphate <=> Propanoyl phosphate + CoA (R00921, EC 2.3.1.8). Catalysed by phosphate acetyltransferase: MOC_4628.
- Enzyme N6-(dihydrolipoyl)lysine => Enzyme N6-(lipoyl)lysine. Enzyme N6-(dihydrolipoyl)lysine + NAD+ <=> Enzyme N6-(lipoyl)lysine + NADH + H+ (R07618, EC 1.8.1.4). Catalysed by dihydrolipoyl dehydrogenase: MOC_6193, lpdA (MOC_1210), MOC_1140, MOC_4250.
- Propanoate <=> Propanoyl-CoA. Acetyl-CoA + Propanoate <=> Acetate + Propanoyl-CoA (R00928, EC 2.8.3.1). Catalysed by propionate CoA-transferase: MOC_2838, MOC_0339.
- Propanoate <=> Propanoyl phosphate. ATP + Propanoate <=> ADP + Propanoyl phosphate (R01353, EC 2.7.2.1). Catalysed by acetate kinase: ackA (MOC_3794).
- Propenoyl-CoA => Propanoyl-CoA. Propanoyl-CoA + NADP+ <=> Propenoyl-CoA + NADPH + H+ (R00919, EC 1.3.1.-). Catalysed by acrylyl-CoA reductase (NADPH): MOC_4379.
- 3-Oxopropanoate <=> beta-Alanine. L-Alanine + 3-Oxopropanoate <=> Pyruvate + beta-Alanine (R00907, EC 2.6.1.18). Catalysed by beta-alanine--pyruvate transaminase: MOC_1301.
- Acetyl-CoA => Malonyl-CoA. ATP + Acetyl-CoA + HCO3- <=> ADP + Orthophosphate + Malonyl-CoA (R00742, EC 6.4.1.2). Catalysed by acetyl-CoA carboxylase, biotin carboxylase subunit: accC (MOC_3072); acetyl-CoA carboxylase carboxyl transferase subunit alpha: accA (MOC_2268); acetyl-CoA carboxylase carboxyl transferase subunit beta: accD (MOC_3888); acetyl-CoA carboxylase biotin carboxyl carrier protein: accB (MOC_3071).
- Malonyl-CoA => Acetyl-CoA. Malonyl-CoA <=> Acetyl-CoA + CO2 (R00233, EC 4.1.1.9). Catalysed by malonyl-CoA decarboxylase: MOC_1855.
- (S)-Methylmalonate semialdehyde => Propanoyl-CoA. (S)-Methylmalonate semialdehyde + CoA + NAD+ <=> Propanoyl-CoA + CO2 + NADH + H+ (R00935, EC 1.2.1.27). Catalysed by malonate-semialdehyde dehydrogenase (acetylating) / methylmalonate-semialdehyde dehydrogenase: mmsA.
- Succinate <=> Succinyl-CoA. ATP + Succinate + CoA <=> ADP + Orthophosphate + Succinyl-CoA (R00405, EC 6.2.1.5). Catalysed by succinyl-CoA synthetase alpha subunit: MOC_1135; succinyl-CoA synthetase beta subunit: MOC_1134.
- (S)-Lactate <=> Lactoyl-CoA. Lactoyl-CoA + Propanoate <=> (S)-Lactate + Propanoyl-CoA (R01449, EC 2.8.3.1). Catalysed by propionate CoA-transferase: MOC_2838, MOC_0339.

[Modules complete in this genome]
- Propanoyl-CoA metabolism, propanoyl-CoA => succinyl-CoA (M00741)
